MapMan bin: Cellular respiration > oxidative phosphorylation > NADH dehydrogenase complex > non-core modules > carbonic anhydrase module > component CA
Species: Solanum lycopersicum
Database: MapMan bin assignment (MapMan store resource 539)
Identifier: 2.4.1.4.10.1
Parent bin: Cellular respiration > oxidative phosphorylation > NADH dehydrogenase complex > non-core modules > carbonic anhydrase module

Genes assigned to this bin (3):
- LOC101243858 (gamma carbonic anhydrase 1, mitochondrial)
- LOC101264478 (gamma carbonic anhydrase 1, mitochondrial)
- LOC101266937 (gamma carbonic anhydrase 2, mitochondrial)
